C5-Branched dibasic acid metabolism - Methanococcus vannielii
KEGG pathway mvn00660
Organism: Methanococcus vannielii (Prokaryotes > Archaea > Methanobacteriota > Methanococcus)
The steps and any description are KEGG's general ones. This genome's genes are matched to them by orthology.
Class: Metabolism > Carbohydrate metabolism

## Isoleucine biosynthesis, pyruvate => 2-oxobutanoate (module M00535, complete in this genome)
1. Pyruvate => (R)-2-Methylmalate. Acetyl-CoA + Pyruvate + H2O <=> (R)-2-Methylmalate + CoA (R07399, EC 2.3.3.21). Catalysed by (R)-citramalate synthase: Mevan_0347.
2. (R)-2-Methylmalate <=> 2-Methylmaleate. (R)-2-Methylmalate <=> 2-Methylmaleate + H2O (R03896, EC 4.2.1.35). Catalysed by 3-isopropylmalate/(R)-2-methylmalate dehydratase large subunit: Mevan_0471; 3-isopropylmalate/(R)-2-methylmalate dehydratase small subunit: Mevan_1141.
3. 2-Methylmaleate <=> D-erythro-3-Methylmalate. 2-Methylmaleate + H2O <=> D-erythro-3-Methylmalate (R03898, EC 4.2.1.35). Catalysed by 3-isopropylmalate/(R)-2-methylmalate dehydratase large subunit: Mevan_0471; 3-isopropylmalate/(R)-2-methylmalate dehydratase small subunit: Mevan_1141.
4. D-erythro-3-Methylmalate <=> 2-Oxobutanoate. 2-Oxobutanoate + CO2 + NADH + H+ <=> D-erythro-3-Methylmalate + NAD+ (R00994, EC 1.1.1.85). Catalysed by 3-isopropylmalate dehydrogenase: Mevan_1693.

## Further reactions
Pyruvate => (S)-2-Acetolactate. (S)-2-Acetolactate + CO2 <=> 2 Pyruvate (R00226, EC 2.2.1.6). Catalysed by acetolactate synthase I/II/III large subunit: Mevan_1147, Mevan_1543; acetolactate synthase I/III small subunit: Mevan_1542.
(S)-2-Acetolactate => (R)-Acetoin. (S)-2-Acetolactate <=> (R)-Acetoin + CO2 (R02948, EC 4.1.1.5). Catalysed by acetolactate decarboxylase: Mevan_1486.
Itaconate <=> Itaconyl-CoA. ATP + Itaconate + CoA <=> ADP + Orthophosphate + Itaconyl-CoA (R02404, EC 6.2.1.5). Catalysed by succinyl-CoA synthetase alpha subunit: Mevan_0157; succinyl-CoA synthetase beta subunit: Mevan_0430.

## Compounds on the reference map, across all species
Pyruvate; Acetyl-CoA; L-Glutamate; 2-Oxoglutarate; Acetate; Glyoxylate; Propanoyl-CoA; 2-Oxobutanoate; cis-Aconitate; Itaconate; Itaconyl-CoA; 4-Methylene-L-glutamate; (R)-Acetoin; (3S)-Citramalyl-CoA; 4-Methylene-L-glutamine; Mesaconate; 2-Methylmaleate; trans-Aconitate; (R)-2-Methylmalate; (S)-2-Methylmalate; 2-Hydroxyglutarate; Propanoyl phosphate; L-threo-3-Methylaspartate; (S)-2-Acetolactate; L-erythro-3-Methylmalyl-CoA; 2-Methylfumaryl-CoA; L-threo-3-Methylmalate; Methyloxaloacetate; D-threo-3-Methylmalate; D-erythro-3-Methylmalate; Parapyruvate; 4-Hydroxy-4-methylglutamate; 4-Methylene-2-oxoglutarate; 4-Methyl-L-glutamate; 2-Hydroxyparaconate

## Modules complete in this genome
Isoleucine biosynthesis, pyruvate => 2-oxobutanoate (M00535)

## Related pathways
Glycolysis / Gluconeogenesis; Citrate cycle (TCA cycle); Alanine, aspartate and glutamate metabolism; Valine, leucine and isoleucine biosynthesis; Pyruvate metabolism; Propanoate metabolism; Nicotinate and nicotinamide metabolism
